Pathway: O-Antigen nucleotide sugar biosynthesis - Acholeplasma brassicae
KEGG pathway abra00541
Organism: Acholeplasma brassicae (Prokaryotes > Bacteria > Mycoplasmatota > Acholeplasma)
The steps and any description are KEGG's general ones. This genome's genes are matched to them by orthology.
Class: Metabolism > Glycan biosynthesis and metabolism

[UDP-GalNAcA biosynthesis, UDP-GlcNAc => UDP-GalNAcA (module M01036, complete in this genome)]
1) UDP-N-acetyl-alpha-D-glucosamine => UDP-N-acetyl-2-amino-2-deoxy-D-glucuronate. UDP-N-acetyl-alpha-D-glucosamine + 2 NAD+ + H2O <=> UDP-N-acetyl-2-amino-2-deoxy-D-glucuronate + 2 NADH + 2 H+ (R00421, EC 1.1.1.136). Catalysed by UDP-N-acetyl-D-glucosamine/UDP-N-acetyl-D-galactosamine dehydrogenase: BN85301160.
2) UDP-N-acetyl-2-amino-2-deoxy-D-glucuronate <=> UDP-N-acetyl-D-galactosaminuronic acid (R08706, EC 5.1.3.45). Catalysed by UDP-N-acetylglucosamine/UDP-N-acetyl-alpha-D-glucosaminouronate 4-epimerase: BN85301170.
3) From the substrate of step 1: UDP-N-acetyl-alpha-D-glucosamine <=> UDP-N-acetyl-D-galactosamine (R00418, EC 5.1.3.7). Catalysed by UDP-N-acetylglucosamine/UDP-N-acetyl-alpha-D-glucosaminouronate 4-epimerase: BN85301170.
4) UDP-N-acetyl-D-galactosamine => UDP-N-acetyl-D-galactosaminuronic acid. UDP-N-acetyl-D-galactosamine + 2 NAD+ + H2O <=> UDP-N-acetyl-D-galactosaminuronic acid + 2 NADH + 2 H+ (R06894, EC 1.1.1.-). Catalysed by UDP-N-acetyl-D-glucosamine/UDP-N-acetyl-D-galactosamine dehydrogenase: BN85301160.

[Further reactions]
  UDP-N-acetyl-alpha-D-glucosamine <=> UDP-N-acetyl-D-mannosamine (R00420, EC 5.1.3.14). Catalysed by UDP-N-acetylglucosamine 2-epimerase (non-hydrolysing): rffE (BN85300890).
  D-Glucose 1-phosphate <=> UDP-glucose. UTP + D-Glucose 1-phosphate <=> Diphosphate + UDP-glucose (R00289, EC 2.7.7.9). Catalysed by UTP--glucose-1-phosphate uridylyltransferase: galU (BN85308720).
  N-Acetyl-alpha-D-glucosamine 1-phosphate => UDP-N-acetyl-alpha-D-glucosamine. UTP + N-Acetyl-alpha-D-glucosamine 1-phosphate <=> Diphosphate + UDP-N-acetyl-alpha-D-glucosamine (R00416, EC 2.7.7.23). Catalysed by bifunctional UDP-N-acetylglucosamine pyrophosphorylase / glucosamine-1-phosphate N-acetyltransferase: glmU (BN85300320).

[Other genes on the map]
  galE (BN85301930): UDP-glucose 4-epimerase [K01784; EC 5.1.3.2]

[Modules complete in this genome]
  UDP-GalNAcA biosynthesis, UDP-GlcNAc => UDP-GalNAcA (M01036)
